Pathway: Benzoate degradation - Brevundimonas bullata
KEGG pathway bbul00362
Organism: Brevundimonas bullata (Prokaryotes > Bacteria > Alphaproteobacteria > Brevundimonas)
Projected from a reference pathway through KEGG orthologs, so not all of it need apply to this organism.
Class: Metabolism > Xenobiotics biodegradation and metabolism

Reactions
* Cyclohexane-1-carboxylate => trans-4-Hydroxycyclohexanecarboxylate. Cyclohexane-1-carboxylate + 2 Reduced ferredoxin + Oxygen + 2 H+ <=> trans-4-Hydroxycyclohexanecarboxylate + 2 Oxidized ferredoxin + H2O (R13327, EC 1.14.15.40). Catalysed by 3-phenylpropionate/trans-cinnamate dioxygenase ferredoxin reductase component: U0030_10925, U0030_12770; ferredoxin, 2Fe-2S: U0030_16440.
* 2-Hydroxy-2,4-pentadienoate => 4-Hydroxy-2-oxopentanoate. 2-Hydroxy-2,4-pentadienoate + H2O <=> 4-Hydroxy-2-oxopentanoate (R02601, EC 4.2.1.80). Catalysed by 2-keto-4-pentenoate hydratase: U0030_00125, U0030_00175.
* 4-Hydroxy-2-oxopentanoate => Acetaldehyde + Pyruvate. Acetaldehyde + Pyruvate <=> 4-Hydroxy-2-oxopentanoate (R00750, EC 4.1.3.39). Catalysed by 4-hydroxy 2-oxovalerate aldolase: dmpG (U0030_00135).
* Acetaldehyde <=> Acetyl-CoA. Acetaldehyde + CoA + NAD+ <=> Acetyl-CoA + NADH + H+ (R00228, EC 1.2.1.10). Catalysed by acetaldehyde dehydrogenase: U0030_00130.
* 2-Hydroxymuconate semialdehyde => 2-Hydroxymuconate. 2-Hydroxymuconate semialdehyde + NAD+ + H2O <=> 2-Hydroxymuconate + NADH + H+ (R02762, EC 1.2.1.85). Catalysed by aminomuconate-semialdehyde/2-hydroxymuconate-6-semialdehyde dehydrogenase: U0030_00105.
* gamma-Oxalocrotonate => 2-Hydroxy-2,4-pentadienoate. gamma-Oxalocrotonate <=> 2-Hydroxy-2,4-pentadienoate + CO2 (R02602, EC 4.1.1.77). Catalysed by 2-oxo-3-hexenedioate decarboxylase: U0030_00110.
* 3-Oxoadipyl-CoA => Succinyl-CoA + Acetyl-CoA. Succinyl-CoA + Acetyl-CoA <=> CoA + 3-Oxoadipyl-CoA (R00829, EC 2.3.1.16). Catalysed by acetyl-CoA acyltransferase: U0030_00360.
* 3-Hydroxypimeloyl-CoA => 3-Oxopimeloyl-CoA. 3-Hydroxypimeloyl-CoA + NAD+ <=> 3-Oxopimeloyl-CoA + NADH + H+ (R05305, EC 1.1.1.35). Catalysed by 3-hydroxyacyl-CoA dehydrogenase / enoyl-CoA hydratase / 3-hydroxybutyryl-CoA epimerase: U0030_14300.
* 3-Oxopimeloyl-CoA => Glutaryl-CoA. 3-Oxopimeloyl-CoA + CoA <=> Glutaryl-CoA + Acetyl-CoA (R05586, EC 2.3.1.16). Catalysed by acetyl-CoA acyltransferase: U0030_00360.
* Glutaryl-CoA => Crotonoyl-CoA. Glutaryl-CoA + Electron-transferring flavoprotein <=> Crotonoyl-CoA + Reduced electron-transferring flavoprotein + CO2 (R02488, EC 1.3.8.6). Catalysed by glutaryl-CoA dehydrogenase: U0030_16555.
* Crotonoyl-CoA => (S)-3-Hydroxybutanoyl-CoA. (S)-3-Hydroxybutanoyl-CoA <=> Crotonoyl-CoA + H2O (R03026, EC 4.2.1.17). Catalysed by 3-hydroxyacyl-CoA dehydrogenase / enoyl-CoA hydratase / 3-hydroxybutyryl-CoA epimerase: U0030_14300.
* (S)-3-Hydroxybutanoyl-CoA => Acetoacetyl-CoA. (S)-3-Hydroxybutanoyl-CoA + NADP+ <=> Acetoacetyl-CoA + NADPH + H+ (R01976, EC 1.1.1.157). Catalysed by 3-hydroxybutyryl-CoA dehydrogenase: U0030_15050.
* Acetoacetyl-CoA => Acetyl-CoA. 2 Acetyl-CoA <=> CoA + Acetoacetyl-CoA (R00238, EC 2.3.1.16, 2.3.1.9). Catalysed by acetyl-CoA C-acetyltransferase: U0030_00560, U0030_02555, U0030_02590, U0030_03645, U0030_14295, U0030_14555; acetyl-CoA acyltransferase: U0030_00360.
